Dimethylallyl diphosphate biosynthesis in Actinopolyspora biskrensis

Class: Isoprenoid biosynthesis. Proteins placed by automatic annotation (unreviewed entries).

Sub-pathway: dimethylallyl diphosphate from (2E)-4-hydroxy-3-methylbutenyl diphosphate
Step 1 of 1: 4-hydroxy-3-methylbut-2-enyl diphosphate reductase (EC 1.17.7.4). Genes: ispH (FHR84_003528, A0A852Z337)
  isopentenyl diphosphate + 2 oxidized [2Fe-2S]-[ferredoxin] + H2O = (2E)-4-hydroxy-3-methylbut-2-enyl diphosphate + 2 reduced [2Fe-2S]-[ferredoxin] + 2 H(+) [RHEA:24488]
  dimethylallyl diphosphate + 2 oxidized [2Fe-2S]-[ferredoxin] + H2O = (2E)-4-hydroxy-3-methylbut-2-enyl diphosphate + 2 reduced [2Fe-2S]-[ferredoxin] + 2 H(+) [RHEA:24825]

Sub-pathway: dimethylallyl diphosphate from isopentenyl diphosphate
Step 1 of 1: isopentenyl-diphosphate Delta-isomerase (EC 5.3.3.2). Genes: idi (FHR84_004522, A0A852Z1M6), idi (FHR84_000671, A0A852Z4R5)
  isopentenyl diphosphate = dimethylallyl diphosphate [RHEA:23284]
